Organism: Streptomyces chartreusis NRRL 3882. Proteins placed by automatic annotation (unreviewed entries).

Member: glucosamine-1-phosphate N-acetyltransferase (EC 2.3.1.157); UDP-N-acetylglucosamine diphosphorylase (EC 2.7.7.23). Genes: glmU (SCNRRL3882_4744, A0A2N9BD39)
  alpha-D-glucosamine 1-phosphate + acetyl-CoA = N-acetyl-alpha-D-glucosamine 1-phosphate + CoA + H(+) [RHEA:13725]
  N-acetyl-alpha-D-glucosamine 1-phosphate + UTP + H(+) = UDP-N-acetyl-alpha-D-glucosamine + diphosphate [RHEA:13509]

Pathway: LPS lipid A biosynthesis (bacterial outer membrane biogenesis) in Streptomyces chartreusis NRRL 3882.
